MapMan bin: RNA biosynthesis > RNA polymerase I-dependent transcription > transcription termination factor (TTF1)
Species: Setaria viridis
Database: MapMan bin assignment (PLAZA 5.0)
Identifier: 15.2.6
Parent bin: RNA biosynthesis > RNA polymerase I-dependent transcription

Genes assigned to this bin (1):
- LOC117862390 (DNA-binding protein REB1)
